Pathway: Amino sugar and nucleotide sugar metabolism - Francisella orientalis Toba 04
KEGG pathway fna00520
Organism: Francisella orientalis Toba 04 (Prokaryotes > Bacteria > other Gammaproteobacteria > Francisella)
Projected from a reference pathway through KEGG orthologs, so not all of it need apply to this organism.
Class: Metabolism > Glycan biosynthesis and metabolism

UDP-MurNAc biosynthesis, Fru-6P => UDP-MurNAc (module M00995, complete in this genome)
1) D-Fructose 6-phosphate => D-Glucosamine 6-phosphate. L-Glutamine + D-Fructose 6-phosphate <=> L-Glutamate + D-Glucosamine 6-phosphate (R00768, EC 2.6.1.16). Catalysed by glutamine---fructose-6-phosphate transaminase (isomerizing): OOM_1047, OOM_1694.
2) D-Glucosamine 6-phosphate <=> alpha-D-Glucosamine 1-phosphate. alpha-D-Glucosamine 1-phosphate <=> D-Glucosamine 6-phosphate (R02060, EC 5.4.2.10). Catalysed by phosphoglucosamine mutase: OOM_0574.
3) alpha-D-Glucosamine 1-phosphate => N-Acetyl-alpha-D-glucosamine 1-phosphate. Acetyl-CoA + alpha-D-Glucosamine 1-phosphate <=> CoA + N-Acetyl-alpha-D-glucosamine 1-phosphate (R05332, EC 2.3.1.157). Catalysed by bifunctional UDP-N-acetylglucosamine pyrophosphorylase / glucosamine-1-phosphate N-acetyltransferase: OOM_1046.
4) N-Acetyl-alpha-D-glucosamine 1-phosphate => UDP-N-acetyl-alpha-D-glucosamine. UTP + N-Acetyl-alpha-D-glucosamine 1-phosphate <=> Diphosphate + UDP-N-acetyl-alpha-D-glucosamine (R00416, EC 2.7.7.23). Catalysed by bifunctional UDP-N-acetylglucosamine pyrophosphorylase / glucosamine-1-phosphate N-acetyltransferase: OOM_1046.
5) UDP-N-acetyl-alpha-D-glucosamine => UDP-N-acetyl-3-(1-carboxyvinyl)-D-glucosamine. Phosphoenolpyruvate + UDP-N-acetyl-alpha-D-glucosamine <=> UDP-N-acetyl-3-(1-carboxyvinyl)-D-glucosamine + Orthophosphate (R00660, EC 2.5.1.7). Catalysed by UDP-N-acetylglucosamine 1-carboxyvinyltransferase: OOM_0433.
6) UDP-N-acetyl-3-(1-carboxyvinyl)-D-glucosamine => UDP-N-acetylmuramate. UDP-N-acetylmuramate + NAD+ <=> UDP-N-acetyl-3-(1-carboxyvinyl)-D-glucosamine + NADH + H+ (R03191, EC 1.3.1.98). Catalysed by UDP-N-acetylmuramate dehydrogenase: OOM_0434. Alternatively: UDP-N-acetylmuramate + NADP+ <=> UDP-N-acetyl-3-(1-carboxyvinyl)-D-glucosamine + NADPH + H+ (R03192, EC 1.3.1.98). Catalysed by UDP-N-acetylmuramate dehydrogenase: OOM_0434.

UDP-Glc biosynthesis, Glc => UDP-Glc (module M00549, complete in this genome)
1) alpha-D-Glucose => alpha-D-Glucose 6-phosphate. ATP + alpha-D-Glucose <=> ADP + alpha-D-Glucose 6-phosphate (R01786, EC 2.7.1.2). Catalysed by glucokinase: OOM_0443; glucokinase: OOM_1495.
2) alpha-D-Glucose 6-phosphate <=> D-Glucose 1-phosphate. D-Glucose 1-phosphate <=> alpha-D-Glucose 6-phosphate (R00959, EC 5.4.2.2). Catalysed by phosphoglucomutase: OOM_1081.
3) D-Glucose 1-phosphate <=> UDP-glucose. UTP + D-Glucose 1-phosphate <=> Diphosphate + UDP-glucose (R00289, EC 2.7.7.9). Catalysed by UTP--glucose-1-phosphate uridylyltransferase: OOM_1405.

GDP-Man biosynthesis, Fru-6P => GDP-Man (module M01000, complete in this genome)
1) D-Fructose 6-phosphate <=> D-Mannose 6-phosphate. D-Mannose 6-phosphate <=> D-Fructose 6-phosphate (R00772, EC 5.3.1.8). Catalysed by mannose-6-phosphate isomerase: OOM_0396.
2) D-Mannose 6-phosphate <=> D-Mannose 1-phosphate (R01818, EC 5.4.2.8). Catalysed by phosphomannomutase: OOM_0839.
3) D-Mannose 1-phosphate <=> GDP-mannose. GTP + D-Mannose 1-phosphate <=> Diphosphate + GDP-mannose (R00885, EC 2.7.7.13). Catalysed by mannose-1-phosphate guanylyltransferase: OOM_0815.

Further reactions
- 1,6-Anhydro-N-acetyl-beta-muramate => N-Acetylmuramic acid 6-phosphate. ATP + 1,6-Anhydro-N-acetyl-beta-muramate + H2O <=> ADP + N-Acetylmuramic acid 6-phosphate (R12755, EC 2.7.1.170). Catalysed by anhydro-N-acetylmuramic acid kinase: OOM_0929.
- UDP-glucose <=> UDP-alpha-D-galactose (R00291, EC 5.1.3.2). Catalysed by UDP-glucose 4-epimerase: OOM_1609, OOM_1620.
- N-Acetyl-D-glucosamine 6-phosphate => D-Glucosamine 6-phosphate. N-Acetyl-D-glucosamine 6-phosphate + H2O <=> D-Glucosamine 6-phosphate + Acetate (R02059, EC 3.5.1.25). Catalysed by N-acetylglucosamine-6-phosphate deacetylase: OOM_1715.
- Chitobiose => N-Acetyl-D-glucosamine. Chitobiose + H2O <=> 2 N-Acetyl-D-glucosamine (R00022, EC 3.2.1.52). Catalysed by beta-N-acetylhexosaminidase: OOM_1491.
- N-Acetylmuramic acid 6-phosphate <=> N-Acetyl-D-glucosamine 6-phosphate. (R)-Lactate + N-Acetyl-D-glucosamine 6-phosphate <=> N-Acetylmuramic acid 6-phosphate + H2O (R08555, EC 4.2.1.126). Catalysed by N-acetylmuramic acid 6-phosphate etherase: OOM_0722.
- alpha-D-Glucose 6-phosphate <=> beta-D-Fructose 6-phosphate (R02740, EC 5.3.1.9). Catalysed by glucose-6-phosphate isomerase: OOM_1250.
- alpha-D-Glucose 6-phosphate <=> D-Fructose 6-phosphate (R13199, EC 5.3.1.9). Catalysed by glucose-6-phosphate isomerase: OOM_1250.
- D-Glucose 1-phosphate <=> ADP-glucose. ATP + D-Glucose 1-phosphate <=> Diphosphate + ADP-glucose (R00948, EC 2.7.7.27). Catalysed by glucose-1-phosphate adenylyltransferase: OOM_1082.
- D-Glucose 1-phosphate => dTDP-glucose. dTTP + D-Glucose 1-phosphate <=> Diphosphate + dTDP-glucose (R02328, EC 2.7.7.24). Catalysed by glucose-1-phosphate thymidylyltransferase: OOM_0780.
- D-Fructose => D-Fructose 6-phosphate. ATP + D-Fructose <=> ADP + D-Fructose 6-phosphate (R00760, EC 2.7.1.4). Catalysed by fructokinase: OOM_1231.

Modules complete in this genome
- UDP-Glc biosynthesis, Glc => UDP-Glc (M00549)
- UDP-GlcNAc biosynthesis, prokaryotes, Fru-6P => UDP-GlcNAc (M00909)
- UDP-MurNAc biosynthesis, Fru-6P => UDP-MurNAc (M00995)
- GDP-Man biosynthesis, Fru-6P => GDP-Man (M01000)
